Folate transport and metabolism - Rapeseed phyllody phytoplasma
KEGG pathway rphy04981
Organism: Rapeseed phyllody phytoplasma (Prokaryotes > Bacteria > Mycoplasmatota > Phytoplasma)
Projected from a reference pathway through KEGG orthologs, so not all of it need apply to this organism.
Only part of this genome's gene assignments is listed here.
Class: Organismal Systems > Digestive system

## Genes
  folA (RP166_4820): dihydrofolate reductase [K00287; EC 1.5.1.3]
  thyA (RP166_4810): thymidylate synthase [K00560; EC 2.1.1.45]
  glyA (RP166_3660): glycine hydroxymethyltransferase [K00600; EC 2.1.2.1]
